Glycolysis in Denitrificimonas caeni CE14

Genome GCF_027498055.1 (Gammaproteobacteria); 8 of 18 orthologous groups present.

- Pgi, Glucose-6-phosphate isomerase (COG0166; EC 5.3.1.9): O6P33_RS11905 (WP_269817992.1, 554 aa)
- Fba, Fructose bisphosphate aldolase, class II (COG0191; EC 4.1.2.13): O6P33_RS02830 (WP_022967229.1, 354 aa)
- TpiA, Triosephosphate isomerase (COG0149; EC 5.3.1.1): O6P33_RS12420 (WP_269818082.1, 251 aa)
- GapA, Glyceraldehyde-3-phosphate dehydrogenase (COG0057; EC 1.2.1.12): O6P33_RS02820 (WP_269818735.1, 353 aa), O6P33_RS05450 (WP_269819196.1, 333 aa), O6P33_RS06100 (WP_269819314.1, 482 aa)
- Pgk, 3-phosphoglycerate kinase (COG0126; EC 2.7.2.3): O6P33_RS02825 (WP_269818736.1, 387 aa)
- GpmI, Phosphoglycerate mutase, BPG-independent (COG0696; EC 5.4.2.12): O6P33_RS01605 (WP_269818511.1, 511 aa)
- Eno, Enolase (COG0148; EC 4.2.1.11): O6P33_RS07085 (WP_269817097.1, 429 aa)
- PykF, Pyruvate kinase (COG0469; EC 2.7.1.40): O6P33_RS06965 (WP_269817075.1, 485 aa)
Not found in this genome: Glk (COG0837), Hxk (COG5026), OxdD (COG2140), PfkA (COG0205), RbsK (COG0524), Pfk2 (COG4809), Fba1 (COG3588), FbaB (COG1830), GpmA (COG0588), ApgM (COG3635)
